MapMan bin: Carbohydrate metabolism > starch metabolism > biosynthesis > ISA1-ISA2 isoamylase-type starch debranching complex > component ISA1
Species: Chenopodium quinoa
Database: MapMan bin assignment (MapMan store resource 546)
Identifier: 3.2.2.6.1
Parent bin: Carbohydrate metabolism > starch metabolism > biosynthesis > ISA1-ISA2 isoamylase-type starch debranching complex

Genes assigned to this bin (1):
- aur62021335-ra
